A KEGG organism pathway
Organism: Crateriforma spongiae (Prokaryotes > Bacteria > Planctomycetota > Crateriforma)
Genes are placed on KEGG's reference pathway by orthology. The organism may not use every step.
Only part of this genome's gene assignments is listed here.

Reactions
  3-Phospho-D-glycerate => 3-Phospho-D-glyceroyl phosphate. ATP + 3-Phospho-D-glycerate <=> ADP + 3-Phospho-D-glyceroyl phosphate (R01512, EC 2.7.2.3). Catalysed by phosphoglycerate kinase: ACLV6H_26120.
  3-Phospho-D-glyceroyl phosphate => D-Glyceraldehyde 3-phosphate. D-Glyceraldehyde 3-phosphate + Orthophosphate + NAD+ <=> 3-Phospho-D-glyceroyl phosphate + NADH + H+ (R01061, EC 1.2.1.12). Catalysed by glyceraldehyde 3-phosphate dehydrogenase (phosphorylating): gap (ACLV6H_02235).
  D-Glyceraldehyde 3-phosphate <=> Glycerone phosphate (R01015, EC 5.3.1.1). Catalysed by triosephosphate isomerase (TIM): tpiA (ACLV6H_11060).
  D-Glyceraldehyde 3-phosphate + Glycerone phosphate => D-Fructose 1,6-bisphosphate. D-Fructose 1,6-bisphosphate <=> Glycerone phosphate + D-Glyceraldehyde 3-phosphate (R01068, EC 4.1.2.13). Catalysed by fructose-bisphosphate aldolase, class II: fba (ACLV6H_14840).
  D-Erythrose 4-phosphate + Glycerone phosphate => Sedoheptulose 1,7-bisphosphate. Sedoheptulose 1,7-bisphosphate <=> Glycerone phosphate + D-Erythrose 4-phosphate (R01829, EC 4.1.2.13). Catalysed by fructose-bisphosphate aldolase, class II: fba.
  D-Ribose 5-phosphate <=> D-Ribulose 5-phosphate (R01056, EC 5.3.1.6). Catalysed by ribose 5-phosphate isomerase B: rpiB (ACLV6H_10720), rpiB (ACLV6H_19135).
  Oxaloacetate => (S)-Malate. (S)-Malate + NAD+ <=> Oxaloacetate + NADH + H+ (R00342, EC 1.1.1.37). Catalysed by malate dehydrogenase: mdh (ACLV6H_18595).
  Pyruvate => Phosphoenolpyruvate. ATP + Pyruvate + Orthophosphate <=> AMP + Phosphoenolpyruvate + Diphosphate (R00206, EC 2.7.9.1). Catalysed by pyruvate, orthophosphate dikinase: ppdK (ACLV6H_16110).

The pathway described above: Carbon fixation in photosynthetic organisms - Crateriforma spongiae
KEGG pathway cspn00710
Class: Metabolism > Energy metabolism
